Organism: Davidia involucrata
Source: MapMan bin assignment (PLAZA 5.0)

Genes assigned to this bin (6):
Dinv07628, Dinv17151, Dinv24931, Dinv28788, Dinv33237, Dinv33689

MapMan bin: Protein modification > phosphorylation > TKL protein kinase superfamily > LRR-X protein kinase families > protein kinase (LRR-Xa)
Identifier: 18.4.1.10.1
Parent bin: Protein modification > phosphorylation > TKL protein kinase superfamily > LRR-X protein kinase families
